Clusters of the STRING functional association network
Organism: Phocaeicola massiliensis B84634 = Timone 84634 = DSM 17679 = JCM 13223
Each line gives the genes, then the name.

EOA58638.1, EOA58059.1, EOA58075.1, EOA57815.1, EOA57017.1, EOA54759.1, EOA54795.1, EOA54355.1, EOA54386.1, EOA54387.1, EOA54388.1, EOA54481.1, EOA53968.1, EOA53969.1, EOA53980.1, EOA54039.1, EOA53678.1, EOA52768.1 -> Glycoside hydrolase family 2, catalytic domain, and Glycoside hydrolase, family 35
EOA58059.1, EOA57815.1, EOA57017.1, EOA54355.1, EOA54386.1, EOA54387.1, EOA54481.1, EOA53980.1, EOA54039.1, EOA52768.1 -> Glycoside hydrolase family 2, catalytic domain
EOA58059.1, EOA57815.1, EOA54481.1, EOA53980.1, EOA54039.1 -> Glycoside hydrolase family 2, domain 5, and Beta-galactosidase, domain 4
aroA, EOA58602.1, asd, EOA58015.1, aroC, EOA58095.1, EOA58109.1, trpA, trpF, EOA57584.1, trpD, EOA57586.1, EOA57587.1, trpB, EOA56329.1, dapA, dapF, dapL, hisH, hisA, hisF, hisI, EOA55501.1, lysA, hisB, hisC, hisD, hisG, EOA54776.1, EOA54777.1, EOA54778.1, EOA54779.1, EOA54793.1, EOA54007.1, proA, proB, proC, EOA54027.1, argC, EOA54029.1, EOA54030.1, argR, aroK, argB, EOA53569.1, argH, EOA52463.1 -> Cellular amino acid biosynthetic process
aroA, EOA58602.1, asd, EOA58015.1, aroC, EOA58095.1, EOA58109.1, trpA, trpF, EOA57584.1, trpD, EOA57586.1, EOA57587.1, trpB, EOA56329.1, dapA, dapF, dapL, hisH, hisA, hisF, hisI, EOA55501.1, lysA, hisB, hisC, hisD, hisG, EOA54776.1, EOA54777.1, EOA54778.1, EOA54779.1, EOA54793.1, aroK, EOA52463.1 -> Phenylalanine, tyrosine and tryptophan biosynthesis, and Lysine biosynthetic process
EOA58638.1, EOA58075.1, EOA54759.1, EOA54795.1, EOA54388.1, EOA53968.1, EOA53969.1 -> Glycoside hydrolase, family 35, and Alpha-N-acetylglucosaminidase
asd, EOA58109.1, EOA56329.1, dapA, dapF, dapL, hisH, hisA, hisF, hisI, EOA55501.1, lysA, hisB, hisC, hisD, hisG, EOA54793.1, EOA52463.1 -> Histidine biosynthesis, and Lysine biosynthetic process
EOA54760.1, EOA54761.1, EOA54762.1, EOA54763.1, EOA54764.1, EOA54765.1, EOA54766.1 -> Mixed, incl. Beta galactosidase small chain, and Enzyme inhibitor activity
EOA58240.1, EOA58241.1, EOA58242.1, EOA58244.1, EOA58245.1, EOA58246.1, EOA58247.1 -> Mixed, incl. Glycosyl hydrolase family 3 C-terminal domain, and Beta-galactosidase complex
asd, EOA56329.1, EOA55501.1, lysA, EOA54793.1 -> Threonine biosynthetic process
EOA52243.1, EOA52244.1, EOA52245.1, EOA52246.1, EOA52247.1 -> Mixed, incl. Alpha-N-acetylglucosaminidase, and Rhodanese-like domain
EOA57751.1, EOA56350.1, EOA54633.1, EOA54634.1, EOA53994.1, EOA52748.1, EOA52785.1, EOA52236.1, EOA52237.1, EOA52309.1 -> Sulfatase, N-terminal
EOA57751.1, EOA56350.1, EOA53994.1, EOA52785.1, EOA52309.1 -> Domain of unknown function (DUF4976), and Radical SAM superfamily
EOA53988.1, EOA54171.1, EOA53640.1, EOA53641.1, EOA53642.1, EOA53643.1, EOA53070.1, EOA52311.1, EOA52312.1, kduI-2 -> Mixed, incl. Glycosyl Hydrolase Family 88, and KduI/IolB family
EOA53988.1, EOA54171.1, EOA52311.1, EOA52312.1, kduI-2 -> Glycosyl Hydrolase Family 88, and KduI/IolB family
EOA57994.1, EOA57995.1, EOA57996.1, EOA57997.1, EOA58001.1, EOA58002.1 -> Mixed, incl. Aldose 1-epimerase, and ABC transporter
EOA53995.1, EOA53996.1, EOA53998.1, EOA53999.1, EOA54000.1, EOA54001.1, EOA54003.1, EOA54004.1 -> Mixed, incl. PASTA domain, and Pseudouridine synthase, RluC/RluD
EOA58252.1, EOA58050.1, EOA58051.1, EOA58052.1, EOA58053.1, EOA58054.1, EOA58055.1, EOA58056.1, EOA58057.1, EOA58058.1, EOA57759.1, EOA56848.1, EOA56849.1, EOA56850.1, EOA56233.1, EOA56356.1, EOA55511.1, EOA54754.1, EOA54756.1, EOA54757.1, EOA54438.1, EOA54466.1, EOA53997.1, EOA54041.1, EOA54052.1, EOA54053.1, EOA54054.1, EOA54099.1, EOA54100.1, EOA54101.1, EOA54102.1, EOA53128.1, EOA52621.1, EOA52622.1, EOA52772.1, EOA52773.1, EOA52774.1, EOA52408.1, EOA52474.1 -> Mixed, incl. Beta-hexosaminidase, and Inositol phosphate metabolism
EOA58252.1, EOA58050.1, EOA58051.1, EOA58052.1, EOA58053.1, EOA58054.1, EOA58055.1, EOA58056.1, EOA58057.1, EOA58058.1, EOA57759.1, EOA56233.1, EOA56356.1, EOA55511.1, EOA54754.1, EOA54756.1, EOA54757.1, EOA54438.1, EOA54466.1, EOA53997.1, EOA54041.1, EOA54099.1, EOA54100.1, EOA54101.1, EOA54102.1, EOA53128.1, EOA52621.1, EOA52622.1, EOA52772.1, EOA52773.1, EOA52774.1, EOA52408.1, EOA52474.1 -> Mixed, incl. Beta-hexosaminidase, and Gfo/Idh/MocA-like oxidoreductase, N-terminal
EOA58252.1, EOA58050.1, EOA58051.1, EOA58052.1, EOA58053.1, EOA58054.1, EOA58055.1, EOA58056.1, EOA58057.1, EOA58058.1, EOA57759.1, EOA56233.1, EOA56356.1, EOA55511.1, EOA54438.1, EOA54466.1, EOA53997.1, EOA54041.1, EOA54099.1, EOA54100.1, EOA54101.1, EOA54102.1, EOA53128.1, EOA52621.1, EOA52622.1, EOA52408.1, EOA52474.1 -> Mixed, incl. Beta-hexosaminidase, and Gfo/Idh/MocA-like oxidoreductase, N-terminal
EOA58252.1, EOA58050.1, EOA58051.1, EOA58052.1, EOA58053.1, EOA58054.1, EOA58055.1, EOA58056.1, EOA58057.1, EOA58058.1, EOA56356.1, EOA53997.1, EOA54099.1, EOA54100.1, EOA54101.1, EOA54102.1, EOA52408.1, EOA52474.1 -> Mixed, incl. Beta-hexosaminidase, and SGNH hydrolase-type esterase domain
EOA58050.1, EOA58051.1, EOA58052.1, EOA58053.1, EOA58054.1, EOA58055.1, EOA58056.1, EOA58057.1, EOA58058.1, EOA54099.1, EOA54100.1, EOA54101.1, EOA54102.1 -> Mixed, incl. Beta-hexosaminidase, and SGNH hydrolase-type esterase domain
EOA58050.1, EOA58051.1, EOA58052.1, EOA58053.1, EOA58056.1 -> SGNH hydrolase-type esterase domain, and Kelch-type beta propeller
EOA58252.1, EOA56356.1, EOA53997.1, EOA52408.1, EOA52474.1 -> Domain in bacterial beta-glucosidases other glycosidases, glycosyltransferases, proteases, amidases, yeast adhesins, and bacterial toxins., and Fn3 associated
EOA57759.1, EOA56233.1, EOA55511.1, EOA54041.1, EOA52621.1, EOA52622.1 -> Mixed, incl. Gfo/Idh/MocA-like oxidoreductase, N-terminal, and Glycoside hydrolase 123, C-terminal
EOA56848.1, EOA56849.1, EOA56850.1, EOA54052.1, EOA54053.1, EOA54054.1 -> Glycosyl hydrolase family 92, and Fn3 associated repeat
hisH, hisA, hisF, hisI, hisB, hisC, hisD, hisG -> Histidine biosynthesis
EOA58725.1, EOA58726.1, EOA58419.1, EOA58043.1, EOA58068.1, EOA57797.1, EOA57632.1, EOA57639.1, EOA56985.1, EOA56326.1, EOA56327.1, EOA56328.1, EOA56359.1, EOA55720.1, EOA55810.1, EOA55811.1, EOA55535.1, EOA55536.1, EOA55537.1, EOA54982.1, EOA54628.1, EOA54715.1, EOA54066.1, EOA54092.1, EOA53605.1, EOA53610.1, EOA53611.1, EOA53613.1, EOA53614.1, EOA53088.1, EOA53093.1, EOA52958.1, EOA52306.1, EOA52314.1 -> Starch and sucrose metabolism, and Amino acid/polyamine transporter I
EOA58725.1, EOA58726.1, EOA57797.1, EOA57639.1, EOA56985.1, EOA56326.1, EOA56327.1, EOA56328.1, EOA56359.1, EOA55720.1, EOA55810.1, EOA55811.1, EOA55535.1, EOA55536.1, EOA55537.1, EOA54982.1, EOA53605.1, EOA53610.1, EOA53611.1, EOA53614.1, EOA52958.1 -> Starch and sucrose metabolism
EOA56359.1, EOA55720.1, EOA55810.1, EOA55811.1, EOA55535.1, EOA55536.1, EOA55537.1, EOA54982.1, EOA53605.1, EOA53610.1, EOA53611.1, EOA53614.1, EOA52958.1 -> Glycogen metabolic process, and Alpha-glucan phosphorylase
EOA55810.1, EOA55811.1, EOA55535.1, EOA55536.1, EOA55537.1 -> Glycogen metabolic process, and Alpha-glucan phosphorylase
EOA58725.1, EOA58726.1, EOA57797.1, EOA57639.1, EOA56985.1 -> Amino acid/polyamine transporter I, and Amylase activity
EOA58419.1, EOA58043.1, EOA58068.1, EOA57632.1, EOA54628.1, EOA54715.1, EOA54066.1, EOA54092.1, EOA53088.1, EOA53093.1, EOA52306.1, EOA52314.1 -> Mixed, incl. Glycoside hydrolase, family 3, N-terminal, and Glycoside hydrolase family 31
EOA58068.1, EOA54066.1, EOA54092.1, EOA53088.1, EOA53093.1, EOA52306.1 -> Xylanase activity, and Glycoside hydrolase family 31
EOA58759.1, EOA58760.1, EOA58761.1, EOA58253.1, EOA58272.1, nth, ung, EOA58067.1, EOA58069.1, EOA58074.1, EOA57574.1, EOA57625.1, EOA57626.1, EOA57627.1, cutC, EOA56989.1, EOA57054.1, EOA57055.1, EOA55033.1, EOA54768.1, EOA54389.1, EOA54398.1, EOA54487.1, EOA54488.1, EOA54017.1, EOA54025.1, EOA54087.1, EOA54088.1, EOA53856.1, EOA53091.1, EOA52680.1, EOA52681.1, EOA52682.1, EOA52758.1, EOA52784.1, EOA52786.1, EOA52235.1, EOA52242.1, EOA52310.1, EOA52388.1, EOA52457.1, EOA52470.1 -> Mixed, incl. Vacuole, and Base excision repair
EOA58253.1, nth, ung, EOA58069.1, EOA58074.1, EOA57574.1, EOA57054.1, EOA57055.1, EOA55033.1, EOA54768.1, EOA54389.1, EOA54398.1, EOA54487.1, EOA54488.1, EOA54025.1, EOA53856.1, EOA53091.1, EOA52680.1, EOA52681.1, EOA52682.1, EOA52784.1, EOA52242.1, EOA52310.1, EOA52388.1 -> Mixed, incl. Base excision repair, and Metallo-dependent phosphatase-like
EOA58069.1, EOA57054.1, EOA57055.1, EOA54768.1, EOA54389.1, EOA54398.1, EOA54487.1, EOA54488.1, EOA54025.1, EOA53856.1, EOA52680.1, EOA52681.1, EOA52682.1, EOA52784.1, EOA52242.1, EOA52310.1, EOA52388.1 -> Mixed, incl. Metallo-dependent phosphatase-like, and Enterobacterial common antigen metabolic process
EOA58069.1, EOA54768.1, EOA54389.1, EOA54398.1, EOA54487.1, EOA54025.1, EOA53856.1, EOA52680.1, EOA52681.1, EOA52784.1, EOA52388.1 -> Mixed, incl. Beta-propeller repeat, and Enterobacterial common antigen metabolic process
EOA58069.1, EOA54398.1, EOA54487.1, EOA52680.1, EOA52681.1 -> Beta-propeller repeat, and Calcineurin-like phosphoesterase domain, lpxH-type
EOA58253.1, nth, ung, EOA58074.1, EOA57574.1, EOA55033.1, EOA53091.1 -> Base-excision repair, and Exodeoxyribonuclease III activity
